Protein neddylation in Sclerotinia trifoliorum

Class: Protein modification. Proteins placed by automatic annotation (unreviewed entries).

Other members. Genes: SCLTRI_LOCUS5562 (A0A8H2ZRF3), SCLTRI_LOCUS8459 (A0A8H2ZWD3)
